Teichoic acid biosynthesis in Caldanaerovirga acetigignens

Class: Cell wall biogenesis. Proteins placed by automatic annotation (unreviewed entries).

Member: N-acetylglucosaminyldiphosphoundecaprenol N-acetyl-beta-D-mannosaminyltransferase (EC 2.4.1.187). Genes: SAMN05660826_01408 (A0A1M7K089)
  UDP-N-acetyl-alpha-D-mannosamine + N-acetyl-alpha-D-glucosaminyl-di-trans,octa-cis-undecaprenyl diphosphate = N-acetyl-beta-D-mannosaminyl-(1->4)-N-acetyl-alpha-D-glucosaminyl di-trans,octa-cis-undecaprenyl diphosphate + UDP + H(+) [RHEA:16053]
